Organism: Mus musculus (translated from human by orthology)

Regulation collected from pathway and interaction resources:
Atm (Serine-protein kinase ATM) activates [this gene product] [BioGRID, HINT, HPRD, HPRD-phos, Kinexus, NetworKIN, PhosphoPoint, PhosphoSite, REACH, RLIMS-P, SIGNOR, SPIKE, Sparser, Wang, iPTMnet, phosphoELM; PMID 11042216, 18996087, 12447390, 12697768, 20010693, 22621922, 18077418, 17570479, 17940005, 19876065, 34718776, 16945145, 17690115, 19650866, 21680038, 24320053, 26247731, 30507362, 33013205, 17525332, 18644834]
Cdk1 (Cyclin-dependent kinase 1) inhibits [this gene product] [ACSN, HINT, NetworKIN, PhosphoSite, REACH, RLIMS-P, SIGNOR, SPIKE, Sparser, iPTMnet; PMID 15279786, 17243194, 17303408, 17660363, 18590585, 7575488, 20126263, 25607646, 17570479, 21524151, 25789670, 29603287, 30685087]
H2ac1 activates [this gene product] [BioGRID, HPRD, IntAct, SPIKE; PMID 21566653, 21623170, 12447390, 12697768, 12607005, 17024177, 18001824, 18001825, 20075863, 21317870, 17145710]
H2ac12 (Histone H2A type 1-H) activates [this gene product] [BioGRID, HPRD, IntAct, SPIKE; PMID 21566653, 21623170, 12447390, 12697768, 12607005, 17024177, 18001824, 18001825, 20075863, 21317870, 17145710]
H2ac20 (Histone H2A type 2-C) activates [this gene product] [BioGRID, HPRD, IntAct, SPIKE; PMID 21566653, 21623170, 12447390, 12697768, 12607005, 17024177, 18001824, 18001825, 20075863, 21317870, 17145710]
H2ac21 (Histone H2A type 2-B) activates [this gene product] [BioGRID, HPRD, IntAct, SPIKE; PMID 21566653, 21623170, 12447390, 12697768, 12607005, 17024177, 18001824, 18001825, 20075863, 21317870, 17145710]
H2ac25 (Histone H2A type 3) activates [this gene product] [BioGRID, HPRD, IntAct, SPIKE; PMID 21566653, 21623170, 12447390, 12697768, 12607005, 17024177, 18001824, 18001825, 20075863, 21317870, 17145710]
H2ac4 (Histone H2A type 1-B) activates [this gene product] [BioGRID, HPRD, IntAct, SPIKE; PMID 21566653, 21623170, 12447390, 12697768, 12607005, 17024177, 18001824, 18001825, 20075863, 21317870, 17145710]
H2aj (Histone H2A.J) activates [this gene product] [BioGRID, HPRD, IntAct, SPIKE; PMID 21566653, 21623170, 12447390, 12697768, 12607005, 17024177, 18001824, 18001825, 20075863, 21317870, 17145710]
H2ax (Histone H2AX) activates [this gene product] [BioGRID, HPRD, IntAct, SPIKE; PMID 21566653, 21623170, 12447390, 12697768, 12607005, 17024177, 18001824, 18001825, 20075863, 21317870, 17145710]
H4c1; H4c2; H4c3; H4c4; H4c6; H4c8; H4c9; H4c11; H4c12; Hist1h4m; H4c14; H4c16 (Histone H4) activates [this gene product] [DIP, DOMINO, HINT, HPRD, IntAct, Lit-BM-17, SIGNOR, SPIKE; PMID 23377543, 23760478, 25579814, 25651062, 16415788, 17190600, 22373579, 27153538, 36166692, 18296440, 19218832]
Hist1h2af (Histone H2A type 1-F) activates [this gene product] [BioGRID, HPRD, IntAct, SPIKE; PMID 21566653, 21623170, 12447390, 12697768, 12607005, 17024177, 18001824, 18001825, 20075863, 21317870, 17145710]
Hist2h2aa1; Hist2h2aa2 (Histone H2A type 2-A) activates [this gene product] [BioGRID, HPRD, IntAct, SPIKE; PMID 21566653, 21623170, 12447390, 12697768, 12607005, 17024177, 18001824, 18001825, 20075863, 21317870, 17145710]
Mdc1 activates (majority of sources) or inhibits [this gene product] [ACSN, BioGRID, HINT, HPRD, SPIKE, Wang; PMID 18087291, 17925396, 12607005, 18986980, 16009723, 17145710]
Plk1 (Serine/threonine-protein kinase PLK1) inhibits [this gene product] [HINT, IntAct, PhosphoSite, REACH, RLIMS-P, SIGNOR, SPIKE, Sparser, iPTMnet; PMID 20126263, 25607646, 32707033, 24703952, 25789670]
H3c1; H3c8; H3c10; H3c11 (Histone H3.1) activates [this gene product] [DOMINO, HINT, IntAct, Lit-BM-17, SPIKE; PMID 16415788, 17190600, 36166692, 16774833]
H3c2; H3c3; H3c4; H3c6; H3c7; H3c13; H3c14; H3c15 (Histone H3.2) activates [this gene product] [DOMINO, HINT, IntAct, Lit-BM-17, SPIKE; PMID 16415788, 17190600, 36166692, 16774833]
Paxip1 (PAX-interacting protein 1) activates [this gene product] [BioGRID, HINT, HPRD, IntAct, SPIKE; PMID 14576432, 15456759, 19414588, 19481982]
Atr acts on [this gene product] [PhosphoSite, SPIKE; PMID 17553757, 31390554, 18077418]
Chek1 (Serine/threonine-protein kinase Chk1) acts on [this gene product] [HPRD, PhosphoSite, iPTMnet, phosphoELM; PMID 25607646, 29603287, 30685087]
E2f1 (Transcription factor E2F1) activates [this gene product] [ACSN, HPRD; PMID 15706352, 15731768, 8896460]
Gsk3b (Glycogen synthase kinase-3 beta) activates [this gene product] [NetworKIN, REACH, RLIMS-P, SIGNOR, Sparser; PMID 17570479, 29328365]
Nek1 (Serine/threonine-protein kinase Nek1) acts on [this gene product] [HPRD, InnateDB, PhosphoPoint, SPIKE; PMID 14690447, 17145710]
Abl1 (Tyrosine-protein kinase ABL1) activates [this gene product] [CA1, Cui2007, Wang; PMID 10629029]
Akt1 (RAC-alpha serine/threonine-protein kinase) inhibits [this gene product] [CA1, Cui2007, Wang; PMID 11054421]
Aurkb (Aurora kinase B) activates [this gene product] [PhosphoSite, REACH, SIGNOR, Sparser, iPTMnet; PMID 28415769]
Blm (RecQ-like DNA helicase BLM) activates [this gene product] [HPRD, Wang; PMID 15364958]
Brd2 (Bromodomain-containing protein 2) activates [this gene product] [SIGNOR; PMID 29018219]
Cdk2 (Cyclin-dependent kinase 2) acts on [this gene product] [HPRD, NetworKIN, PhosphoSite, iPTMnet, phosphoELM; PMID 17570479]
H1-2 (Histone H1.2) inhibits [this gene product] [SIGNOR; PMID 22249259]
L3mbtl1 (Lethal(3)malignant brain tumor-like protein 1) inhibits [this gene product] [SIGNOR; PMID 29018219]
Mapk11 (Mitogen-activated protein kinase 11) inhibits [this gene product] [SIGNOR; PMID 24703952]
Mapk12 (Mitogen-activated protein kinase 12) inhibits [this gene product] [SIGNOR; PMID 24703952]
Mapk13 (Mitogen-activated protein kinase 13) inhibits [this gene product] [SIGNOR; PMID 24703952]
Mapk14 (Mitogen-activated protein kinase 14) inhibits [this gene product] [SIGNOR; PMID 24703952]
Mdm2 (E3 ubiquitin-protein ligase Mdm2) inhibits [this gene product] [CA1, Cui2007, Wang; PMID 14671306]
Pias1 (E3 SUMO-protein ligase PIAS1) activates [this gene product] [SIGNOR; PMID 20016603]
Pias4 (E3 SUMO-protein ligase PIAS4) activates [this gene product] [SIGNOR; PMID 20016603]
Ppm1d (Protein phosphatase 1D) inhibits [this gene product] [SIGNOR; PMID 31619012]
Ppp4c (Serine/threonine-protein phosphatase 4 catalytic subunit) activates [this gene product] [SIGNOR; PMID 24703952]
Ppp5c (Serine/threonine-protein phosphatase 5) inhibits [this gene product] [Reactome, SPIKE; PMID 19176521]
Prkaa2 (5'-AMP-activated protein kinase catalytic subunit alpha-2) acts on [this gene product] [PhosphoSite; PMID 33596428]
Rad18 (E3 ubiquitin-protein ligase RAD18) activates [this gene product] [SIGNOR; PMID 19228710]
Rnf168 activates [this gene product] [SIGNOR; PMID 30953555]
Vrk1 (Serine/threonine-protein kinase VRK1) activates [this gene product] [IntAct, SIGNOR; PMID 22621922]
Ywhah (14-3-3 protein eta) activates [this gene product] [CA1, Cui2007, Wang; PMID 9620776]
Zfp420 inhibits [this gene product] [SIGNOR; PMID 19377469]
Signalling regulators without a cited paper, each acts on [this gene product]: Prkaa1, Prkag2 [PhosphoSite]
Ar (Androgen receptor) regulates transcription of [this gene product] [HTRIdb; PMID 20610535]
Ctnnb1 (Catenin beta-1) represses transcription of [this gene product] [TFactS; PMID 16959035]
Tp53 (Cellular tumor antigen p53) represses transcription of [this gene product] [ExTRI, RegNetwork, TFactS, TRED, DoRothEA confidence D; PMID 11013253]
Yy1 (Transcriptional repressor protein YY1) induces transcription of [this gene product] [ORegAnno, DoRothEA confidence D; PMID 22951020]
Phosphorylation at Ser27 by Atm [HPRD, KEA, PhosphoSite, REACH, SIGNOR, Sparser, phosphoELM; PMID 12447390, 12697768, 17570479, 17690115, 19876065, 21680038, 24320053, 26247731, 30507362]
Phosphorylation at Ser30 by Atm [HPRD, KEA, PhosphoSite, RLIMS-P, SIGNOR, phosphoELM; PMID 12697768, 17570479, 16945145]
Phosphorylation at Ser34 by Atm [HPRD, PhosphoSite, phosphoELM]
Phosphorylation at Ser166 by Gsk3b [REACH, RLIMS-P, SIGNOR, Sparser; PMID 29328365]; Atr [PhosphoSite]
Phosphorylation at Ser179 by Atr [PhosphoSite]
Phosphorylation at Ser382 by Cdk1 [PhosphoSite, REACH, RLIMS-P, Sparser; PMID 21524151, 25607646]
Phosphorylation at Ser452 by Atr [PhosphoSite]
Dephosphorylation at Thr543 by Ppm1d [SIGNOR; PMID 31619012]
Phosphorylation at Ser776 by Atm [HPRD, KEA, SIGNOR, phosphoELM; PMID 12697768, 18077418]
Phosphorylation at Ser789 by Atm [HPRD, PhosphoSite, phosphoELM]
Phosphorylation at Ser1216 by Atm [PhosphoSite, SIGNOR, Sparser; PMID 19650866, 22621922]
Phosphorylation at Ser1317 by Prkag2 [PhosphoSite]; Prkaa1 [PhosphoSite]; Prkaa2 [PhosphoSite]
Phosphorylation at Ser1339 by Aurkb [PhosphoSite, REACH, SIGNOR, Sparser; PMID 28415769]
Phosphorylation at Thr1606 by Cdk1 [PhosphoSite, REACH, Sparser; PMID 25607646, 25789670]; Mapk13 [SIGNOR; PMID 24703952]; Mapk12 [SIGNOR; PMID 24703952]; Mapk11 [SIGNOR; PMID 24703952]; Ppp4c [SIGNOR; PMID 24703952]; Mapk14 [SIGNOR; PMID 24703952]
Dephosphorylation at Thr1609 by Ppp4c [SIGNOR; PMID 24703952]
Phosphorylation at Ser1615 by Plk1 [PhosphoSite, REACH, RLIMS-P, SIGNOR, Sparser; PMID 24703952, 25607646, 25789670]; Ppp4c [SIGNOR; PMID 24703952]
Phosphorylation at Ser1675 by Cdk1 [PhosphoSite, REACH, RLIMS-P, SIGNOR, Sparser; PMID 25607646, 29603287, 30685087]; Ccnb1 [SIGNOR; PMID 30685087]; Chek1 [PhosphoSite]
Phosphorylation at Ser1683 by Chek1 [HPRD, PhosphoSite, phosphoELM]
Binding partners, no direction known: Brca1 [BioGRID, HPRD, IntAct, Wang; PMID 12364621, 17525332, 18001824, 22884692]; Crebbp [CA1, Cui2007, Wang; PMID 9215639]; Dynll1 [HINT, HPRD, LMPID, Lit-BM-17; PMID 15611139, 26496610, 33961781, 35271311, 21533121]; Nr3c1 [DIP, HINT; PMID 11320256, 11562347]; Topbp1 [HINT, SPIKE; PMID 31135337, 15897014]; [this gene product] [BioGRID, HINT; PMID 17043355, 11877378, 12110597, 15525939, 25049398, 25590533, 25651062, 29967538, 36875212, 37773238]; Usp28 [HPRD, SPIKE; PMID 16901786]; Vac14 [HuRI, IntAct; PMID 25416956, 32296183]

Target: Tp53bp1
Identifier: P70399
Protein name: TP53-binding protein 1